Organism: Clostridium drakei. Proteins placed by automatic annotation (unreviewed entries).

Sub-pathway: alpha-ribazole from 5,6-dimethylbenzimidazole
Step 1 of 2: nicotinate-nucleotide--dimethylbenzimidazole phosphoribosyltransferase (EC 2.4.2.21). Genes: cobT (B9W14_19485, A0A2U8DV03)
  5,6-dimethylbenzimidazole + nicotinate beta-D-ribonucleotide = alpha-ribazole 5'-phosphate + nicotinate + H(+) [RHEA:11196]

Pathway: alpha-ribazole biosynthesis (nucleoside biosynthesis) in Clostridium drakei.
